Pathway: Peroxisome - Tannerella forsythia
KEGG pathway tfo04146
Organism: Tannerella forsythia (Prokaryotes > Bacteria > Bacteroidota > Tannerella)
Genes are placed on KEGG's reference pathway by orthology. The organism may not use every step.
Class: Cellular Processes > Transport and catabolism

Peroxisomes are essential organelles that play a key role in redox signalling and lipid homeostasis. They contribute to many crucial metabolic processes such as fatty acid oxidation, biosynthesis of ether lipids and free radical detoxification. The biogenesis of peroxisomes starts with the early peroxins PEX3, PEX16 and PEX19 and proceeds via several steps. The import of membrane proteins into peroxisomes needs PEX19 for recognition, targeting and insertion via docking at PEX3. Matrix proteins in the cytosol are recognized by peroxisomal targeting signals (PTS) and transported to the docking complex at the peroxisomal membrane. Peroxisomes' deficiencies lead to severe and often fatal inherited peroxisomal disorders (PD). PDs are usually classified in two groups. The first group is disorders of peroxisome biogenesis which include Zellweger syndrome, and the second group is single peroxisomal enzyme deficiencies.

## Genes
* BFO_0642: AMP-binding enzyme [K01897; EC 6.2.1.3]
* BFO_0947: AMP-binding enzyme [K01897; EC 6.2.1.3]
* BFO_3175: AMP-binding enzyme [K01897; EC 6.2.1.3]
* sodB (BFO_1926): superoxide dismutase (Fe) [K04564; EC 1.15.1.1]
